Organism: Spirodela polyrhiza
Source: MapMan bin assignment (MapMan store resource 545)

Component (2):
spipo10g0047900 spipo0g0174500

E2 component Ubc32 (1):
spipo29g0001700

E2 component Ubc33/34 (1):
spipo2g0032800

MapMan bin: Protein homeostasis > ubiquitin-proteasome system > N-degron pathways > Ac/N-degron pathway > Doa10 E3 ubiquitin ligase complex
Identifier: 19.2.1.1.1
Parent bin: Protein homeostasis > ubiquitin-proteasome system > N-degron pathways > Ac/N-degron pathway
Child terms with annotated genes: Protein homeostasis > ubiquitin-proteasome system > N-degron pathways > Ac/N-degron pathway > Doa10 E3 ubiquitin ligase complex > E3 ubiquitin ligase component Doa10 (2); Protein homeostasis > ubiquitin-proteasome system > N-degron pathways > Ac/N-degron pathway > Doa10 E3 ubiquitin ligase complex > E2 ubiquitin-conjugating component Ubc32 (1); Protein homeostasis > ubiquitin-proteasome system > N-degron pathways > Ac/N-degron pathway > Doa10 E3 ubiquitin ligase complex > E2 ubiquitin-conjugating component Ubc33/34 (1)
